Organism: Glycine max
Source: MapMan bin assignment (PLAZA 5.0)

Genes assigned to this bin (2):
- LOC100796217 (WD-40 repeat-containing protein MSI1)
- LOC100127416 (MSI1)

MapMan bin: Chromatin organisation > post-translational histone modification > histone lysine methylation > class-I histone methyltransferase activities > PRC2 histone methylation complex > VRN/FIS/EMF core subcomplexes > component MSI1
Identifier: 12.3.3.2.1.1.1
Parent bin: Chromatin organisation > post-translational histone modification > histone lysine methylation > class-I histone methyltransferase activities > PRC2 histone methylation complex > VRN/FIS/EMF core subcomplexes
